EMBL GEMs Actinoplanes awajinensis subsp mycoplanecinus NRRL B 16712: Glutamate metabolism
Organism: Actinoplanes awajinensis subsp mycoplanecinus NRRL B 16712
4 reactions and 6 genes.
The model file names no subsystems; reactions are grouped by the subsystem or pathway that their identifiers have in BiGG, VMH, KEGG or MetaCyc, so a group may be only a fragment of its pathway.

1. Glutamine synthetase, EC 6.3.1.2
   ATP + L-Glutamate + Ammonium => ADP + L-Glutamine + H+ + Phosphate  (cytosol)
   Genes: WP_067692099.1

2. Glutaminase, EC 6.3.5.5
   L-Glutamine + H2O => L-Glutamate + Ammonium  (cytosol)
   Genes: WP_083971664.1

3. Glutamate dehydrogenase  NAD, EC 1.4.1.4
   L-Glutamate + H2O + NAD+ => 2-Oxoglutarate + H+ + NADH + Ammonium  (cytosol)
   Genes: WP_067685744.1 or WP_067688365.1

4. Glutamate synthase (NADPH), EC 1.4.1.13
   2-Oxoglutarate + L-Glutamine + H+ + NADPH => 2 L-Glutamate + NADP+  (cytosol)
   Genes: WP_067704339.1 and WP_067704341.1

Genes: WP_067692099.1, WP_067685744.1, WP_067688365.1, WP_083971664.1, WP_067704339.1, WP_067704341.1